Organism: Blastomyces percursus. Proteins placed by automatic annotation (unreviewed entries).

Sub-pathway: UMP from uridine
Step 1 of 1: uridine/cytidine kinase (EC 2.7.1.48). Genes: ACJ73_00983 (A0A1J9R5K1)
  cytidine + ATP = CMP + ADP + H(+) [RHEA:24674]
  uridine + ATP = UMP + ADP + H(+) [RHEA:16825]

Pathway: UMP biosynthesis via salvage pathway (pyrimidine metabolism) in Blastomyces percursus.
